Organism: Cicer arietinum

Inferred computationally, by protein orthology, from the curated rice pathway; names of forms and residue numbers follow that pathway's proteins.

Steps (the source gives no order; links and order are inferred where one step's product is used by another):

(1) Synthesis of SAM
L-Met + H2O + ATP => PPi + AdoMet + Pi
Location: cytosol
Catalyst: Homologues of SAM Synthase, methionine adenosyltransferase activity (EC 2.5.1.6)
Where:
  L-Met = L-methionine zwitterion
  AdoMet = S-adenosyl-L-methionine zwitterion
  Homologues of SAM Synthase = any of Ca_18595, Ca_01035, Ca_03068
Followed by: step 2

(2) Synthesis of nicotianamine
AdoMet => 5'-methylthioadenosine + nicotianamine
Location: cytosol
Catalyst: Homologues of NAS3, nicotianamine synthase activity (EC 2.5.1.43)
Where:
  5'-methylthioadenosine = 5'-S-methyl-5'-thioadenosine
  nicotianamine = (S,S,S)-nicotianamine
  Homologues of NAS3 = any of Ca_01106, Ca_23110, Ca_22770, Ca_03626

Participating genes (7): Ca_01035, Ca_01106, Ca_03068, Ca_03626, Ca_18595, Ca_22770, Ca_23110

Pathway: Mugineic acid biosynthesis
Plant Reactome R-CAR-9025754

Part of: Response to iron deficiency